# Cell wall organisation > sporopollenin > biosynthesis > tetraketide alpha-pyrone reductase (TKPR)

Organism: Cucumis sativus
Source: MapMan bin assignment (MapMan store resource 536)

Genes assigned to this bin (2):
- csav3_5g034280
- csav3_6g009910

Identifier: 21.8.1.6
Parent bin: Cell wall organisation > sporopollenin > biosynthesis
